Secondary bile acid biosynthesis - Phaeobacter piscinae
KEGG pathway ppic00121
Organism: Phaeobacter piscinae (Prokaryotes > Bacteria > Alphaproteobacteria > Phaeobacter)
Derived from the reference map by orthology, which does not show that the pathway is active here.
Class: Metabolism > Lipid metabolism

The secondary bile acids are derived from the primary bile acids by the enzymatic action of intestinal bacteria through the process of deconjugation and dehydroxylation. The secondary bile acids in humans include deoxycholic acid and lithocholic acid, formed from the 7alpha-dehydroxylation of cholic acid and chenodeoxycholic acid, respectively.

## Genes
* PhaeoP14_02768: putative short chain dehydrogenase [K00076; EC 1.1.1.159]
